Organism: Xenorhabdus kozodoii. Proteins placed by automatic annotation (unreviewed entries).

Sub-pathway: 2-amino-4-hydroxy-6-hydroxymethyl-7,8-dihydropteridine diphosphate from 7,8-dihydroneopterin triphosphate
Step 3 of 4: dihydroneopterin aldolase (EC 4.1.2.25); 7,8-dihydroneopterin epimerase (EC 5.1.99.8). Genes: Xkoz_02486 (A0A2D0L8W1)
  7,8-dihydroneopterin = 6-hydroxymethyl-7,8-dihydropterin + glycolaldehyde [RHEA:10540]
  7,8-dihydroneopterin = 7,8-dihydromonapterin [RHEA:45328]

Sub-pathway: 7,8-dihydrofolate from 2-amino-4-hydroxy-6-hydroxymethyl-7,8-dihydropteridine diphosphate and 4-aminobenzoate
Step 1 of 2: dihydropteroate synthase (EC 2.5.1.15). Genes: Xkoz_00459 (A0A2D0LHR0)
  (7,8-dihydropterin-6-yl)methyl diphosphate + 4-aminobenzoate = 7,8-dihydropteroate + diphosphate [RHEA:19949]
Step 2 of 2: tetrahydrofolate synthase (EC 6.3.2.17); dihydrofolate synthase (EC 6.3.2.12). Genes: Xkoz_00015 (A0A2D0L2Y9)
  (6S)-5,6,7,8-tetrahydrofolyl-(gamma-L-Glu)(n) + L-glutamate + ATP = (6S)-5,6,7,8-tetrahydrofolyl-(gamma-L-Glu)(n+1) + ADP + phosphate + H(+) [RHEA:10580]
  7,8-dihydropteroate + L-glutamate + ATP = 7,8-dihydrofolate + ADP + phosphate + H(+) [RHEA:23584]
  10-formyltetrahydrofolyl-(gamma-L-Glu)(n) + L-glutamate + ATP = 10-formyltetrahydrofolyl-(gamma-L-Glu)(n+1) + ADP + phosphate + H(+) [RHEA:51904]
  (6R)-5,10-methylenetetrahydrofolyl-(gamma-L-Glu)(n) + L-glutamate + ATP = (6R)-5,10-methylenetetrahydrofolyl-(gamma-L-Glu)(n+1) + ADP + phosphate + H(+) [RHEA:51912]

Sub-pathway: 5,6,7,8-tetrahydrofolate from 7,8-dihydrofolate
Step 1 of 1: dihydrofolate reductase (EC 1.5.1.3). Genes: Xkoz_02506 (A0A2D0L8Z1)
  (6S)-5,6,7,8-tetrahydrofolate + NADP(+) = 7,8-dihydrofolate + NADPH + H(+) [RHEA:15009]

Not placed at a step:
Other members. Genes: Xkoz_01935 (A0A2D0LCA0)

Pathway: tetrahydrofolate biosynthesis (cofactor biosynthesis) in Xenorhabdus kozodoii.
